N10-formyl-tetrahydrofolate biosynthesis in Laminaria digitata
Subsystem of phaeogem Laminaria digitata MALE, a genome-scale metabolic model of Laminaria digitata. It holds 8 reactions and 60 genes.

1. 5-Formyltetrahydrofolate cyclo-ligase (ADP-forming)
   a (6S)-5-formyltetrahydrofolate + ATP -> a 5,10-methenyltetrahydrofolate + ADP + phosphate  (cytosol)
   Genes: (L_digitata_M_contig4518_3_1) or (L_digitata_M_contig6995_4_1) or (L_digitata_M_contig121537_1_1) or (L_digitata_M_contig111812_2_1) or (L_digitata_M_contig148880_1_1)

2. 5,10-Methenyltetrahydrofolate 5-hydrolase(decyclizing)
   a 5,10-methenyltetrahydrofolate + H2O <-> an N10-formyltetrahydrofolate + H+  (cytosol)
   Genes: (L_digitata_M_contig855_12_1) or (L_digitata_M_contig72210_1_1) or (L_digitata_M_contig41469_1_1 and L_digitata_M_contig112964_1_1 and L_digitata_M_contig46414_1_1) or (L_digitata_M_contig96646_1_1 and L_digitata_M_contig127592_1_1 and L_digitata_M_contig81529_1_1 and L_digitata_M_contig16308_1_1 and L_digitata_M_contig91037_1_1) or (L_digitata_M_contig46414_1_1) or (L_digitata_M_contig41469_1_1) or (L_digitata_M_contig88681_1_1) or (L_digitata_M_contig46414_1_1 and L_digitata_M_contig112964_1_1 and L_digitata_M_contig96646_1_1 and L_digitata_M_contig41469_1_1 and L_digitata_M_contig127592_1_1 and L_digitata_M_contig81529_1_1 and L_digitata_M_contig88681_1_1 and L_digitata_M_contig16308_1_1 and L_digitata_M_contig91037_1_1) or (L_digitata_M_contig16308_1_1) or (L_digitata_M_contig142077_2_1) or (L_digitata_M_contig19888_1_1)

3. 5,10-methylenetetrahydrofolate:NADP+ oxidoreductase
   a 5,10-methylenetetrahydrofolate + NADP+ <-> a 5,10-methenyltetrahydrofolate + NADPH  (cytosol)
   Genes: (L_digitata_M_contig855_12_1) or (L_digitata_M_contig41469_1_1 and L_digitata_M_contig112964_1_1 and L_digitata_M_contig46414_1_1) or (L_digitata_M_contig41469_1_1) or (L_digitata_M_contig88681_1_1) or (L_digitata_M_contig16308_1_1) or (L_digitata_M_contig46414_1_1 and L_digitata_M_contig112964_1_1 and L_digitata_M_contig96646_1_1 and L_digitata_M_contig41469_1_1 and L_digitata_M_contig127592_1_1 and L_digitata_M_contig81529_1_1 and L_digitata_M_contig88681_1_1 and L_digitata_M_contig16308_1_1 and L_digitata_M_contig91037_1_1) or (L_digitata_M_contig85271_1_1) or (L_digitata_M_contig72210_1_1) or (L_digitata_M_contig46414_1_1) or (L_digitata_M_contig142077_2_1) or (L_digitata_M_contig19888_1_1) or (L_digitata_M_contig8257_1_1 and L_digitata_M_contig85271_1_1) or (L_digitata_M_contig96646_1_1 and L_digitata_M_contig127592_1_1 and L_digitata_M_contig81529_1_1 and L_digitata_M_contig16308_1_1 and L_digitata_M_contig91037_1_1)

4. 5-Methyltetrahydrofolate:L-homocysteine S-methyltransferase
   a 5-methyltetrahydrofolate + L-homocysteine -> L-methionine + a tetrahydrofolate  (cytosol)
   Genes: (L_digitata_M_contig13318_1_1 and L_digitata_M_contig67055_1_1 and L_digitata_M_contig38373_1_1 and L_digitata_M_contig53732_3_1 and L_digitata_M_contig66957_1_1 and L_digitata_M_contig83957_1_1 and L_digitata_M_contig53732_1_1) or (L_digitata_M_contig13318_1_1 and L_digitata_M_contig67055_1_1 and L_digitata_M_contig78254_1_1 and L_digitata_M_contig38373_1_1 and L_digitata_M_contig53732_3_1 and L_digitata_M_contig66957_1_1 and L_digitata_M_contig83957_1_1 and L_digitata_M_contig53732_1_1) or (L_digitata_M_contig83957_1_1) or (L_digitata_M_contig66957_1_1 and L_digitata_M_contig38373_1_1) or (L_digitata_M_contig78254_1_1) or (L_digitata_M_contig66957_1_1) or (L_digitata_M_contig38373_1_1) or (L_digitata_M_contig36006_1_1 and L_digitata_M_contig75028_1_1) or (L_digitata_M_contig53732_1_1) or (L_digitata_M_contig82439_1_1) or (L_digitata_M_contig148213_2_1) or (L_digitata_M_contig137148_1_1)

5. glycine synthase
   glycine + a tetrahydrofolate + NAD+ <-> a 5,10-methylenetetrahydrofolate + ammonium + NADH + CO2  (cytosol)
   Genes: (L_digitata_M_contig90173_1_1 and L_digitata_M_contig24505_1_1 and L_digitata_M_contig110087_1_1 and L_digitata_M_contig89077_2_1 and L_digitata_M_contig107896_1_1) or (L_digitata_M_contig89077_1_1)

6. 5,10-Methylenetetrahydrofolate:glycine hydroxymethyltransferase
   L-serine + a tetrahydrofolate <-> glycine + a 5,10-methylenetetrahydrofolate + H2O  (cytosol)
   Genes: (L_digitata_M_contig9624_1_1) or (L_digitata_M_contig1892_1_2) or (L_digitata_M_contig101413_1_1 and L_digitata_M_contig48124_3_1 and L_digitata_M_contig126093_1_1 and L_digitata_M_contig108672_1_1 and L_digitata_M_contig33529_2_1 and L_digitata_M_contig79710_1_1 and L_digitata_M_contig131347_1_1 and L_digitata_M_contig9624_1_1) or (L_digitata_M_contig33529_2_1) or (L_digitata_M_contig131347_1_1) or (L_digitata_M_contig48124_3_1) or (L_digitata_M_contig101413_1_1 and L_digitata_M_contig48124_3_1 and L_digitata_M_contig126093_1_1 and L_digitata_M_contig108672_1_1 and L_digitata_M_contig33529_2_1 and L_digitata_M_contig79710_1_1 and L_digitata_M_contig131347_1_1) or (L_digitata_M_contig110087_1_1)

7. 5,10-Methylenetetrahydrofolate:dUMP C-methyltransferase
   a 5,10-methylenetetrahydrofolate + dUMP -> a 7,8-dihydrofolate + dTMP  (cytosol)
   Genes: (L_digitata_M_contig6995_1_1) or (L_digitata_M_contig2194_1_1) or (L_digitata_M_contig109558_1_1 and L_digitata_M_contig88726_2_1) or (L_digitata_M_contig135226_1_1) or (L_digitata_M_contig1798_1_1) or (L_digitata_M_contig6995_1_1 and L_digitata_M_contig59046_1_1 and L_digitata_M_contig42544_1_1) or (L_digitata_M_contig59046_1_1 and L_digitata_M_contig42544_1_1) or (L_digitata_M_contig75653_1_1) or (L_digitata_M_contig42544_1_1) or (L_digitata_M_contig59046_1_1)

8. 5,6,7,8-Tetrahydrofolate:NADP+ oxidoreductase
   a 7,8-dihydrofolate + NADPH + H+ -> a tetrahydrofolate + NADP+  (cytosol)
   Genes: (L_digitata_M_contig59046_1_1 and L_digitata_M_contig42544_1_1) or (L_digitata_M_contig2194_1_1) or (L_digitata_M_contig102321_1_1) or (L_digitata_M_contig6995_1_1) or (L_digitata_M_contig135226_1_1) or (L_digitata_M_contig6995_1_1 and L_digitata_M_contig59046_1_1 and L_digitata_M_contig42544_1_1) or (L_digitata_M_contig51368_4_1) or (L_digitata_M_contig59046_1_1) or (L_digitata_M_contig86425_1_1)

Genes: L_digitata_M_contig4518_3_1, L_digitata_M_contig6995_4_1, L_digitata_M_contig121537_1_1, L_digitata_M_contig111812_2_1, L_digitata_M_contig148880_1_1, L_digitata_M_contig59046_1_1, L_digitata_M_contig42544_1_1, L_digitata_M_contig2194_1_1, L_digitata_M_contig102321_1_1, L_digitata_M_contig6995_1_1, L_digitata_M_contig135226_1_1, L_digitata_M_contig51368_4_1, L_digitata_M_contig86425_1_1, L_digitata_M_contig90173_1_1, L_digitata_M_contig24505_1_1, L_digitata_M_contig110087_1_1, L_digitata_M_contig89077_2_1, L_digitata_M_contig107896_1_1, L_digitata_M_contig89077_1_1, L_digitata_M_contig9624_1_1, L_digitata_M_contig1892_1_2, L_digitata_M_contig101413_1_1, L_digitata_M_contig48124_3_1, L_digitata_M_contig126093_1_1, L_digitata_M_contig108672_1_1, L_digitata_M_contig33529_2_1, L_digitata_M_contig79710_1_1, L_digitata_M_contig131347_1_1, L_digitata_M_contig13318_1_1, L_digitata_M_contig67055_1_1, L_digitata_M_contig38373_1_1, L_digitata_M_contig53732_3_1, L_digitata_M_contig66957_1_1, L_digitata_M_contig83957_1_1, L_digitata_M_contig53732_1_1, L_digitata_M_contig78254_1_1, L_digitata_M_contig36006_1_1, L_digitata_M_contig75028_1_1, L_digitata_M_contig82439_1_1, L_digitata_M_contig148213_2_1, L_digitata_M_contig137148_1_1, L_digitata_M_contig855_12_1, L_digitata_M_contig72210_1_1, L_digitata_M_contig41469_1_1, L_digitata_M_contig112964_1_1, L_digitata_M_contig46414_1_1, L_digitata_M_contig96646_1_1, L_digitata_M_contig127592_1_1, L_digitata_M_contig81529_1_1, L_digitata_M_contig16308_1_1, L_digitata_M_contig91037_1_1, L_digitata_M_contig88681_1_1, L_digitata_M_contig142077_2_1, L_digitata_M_contig19888_1_1, L_digitata_M_contig85271_1_1, L_digitata_M_contig8257_1_1, L_digitata_M_contig109558_1_1, L_digitata_M_contig88726_2_1, L_digitata_M_contig1798_1_1, L_digitata_M_contig75653_1_1